A KEGG organism pathway
Organism: Sphingomonas paucimobilis (Prokaryotes > Bacteria > Alphaproteobacteria > Sphingomonas)
Genes are placed on KEGG's reference pathway by orthology. The organism may not use every step.

## Genes
- DRN02_000600: alpha-L-fucosidase [K01206; EC 3.2.1.51]
- DRN02_006090: alpha-L-fucosidase [K01206; EC 3.2.1.51]
- DRN02_008530: beta-N-acetylhexosaminidase [K12373; EC 3.2.1.52]
- DRN02_006070: glycoside hydrolase family 2 protein [K01192; EC 3.2.1.25]
- DRN02_008525: beta-N-acetylglucosaminidase [K01197; EC 3.2.1.35]
- DRN02_007185: N(4)-(beta-N-acetylglucosaminyl)-L-asparaginase [K01444; EC 3.5.1.26]

This pathway is Lysosome - Sphingomonas paucimobilis.
KEGG pathway spau04142
Class: Cellular Processes > Transport and catabolism

Lysosomes are membrane-delimited organelles in animal cells serving as the cell's main digestive compartment to which all sorts of macromolecules are delivered for degradation. They contain more than 40 hydrolases in an acidic environment (pH of about 5). After synthesis in the ER, lysosomal enzymes are decorated with mannose-6-phosphate residues, which are recognized by mannose-6-phosphate receptors in the trans-Golgi network. They are packaged into clathrin-coated vesicles and are transported to late endosomes. Substances for digestion are acquired by the lysosomes via a series of processes including endocytosis, phagocytosis, and autophagy.
